Styrene degradation in Drosophila virilis
Subsystem of Path2Models BMID000000140759, a genome-scale metabolic model of Drosophila virilis. It holds 3 reactions and 3 genes.
The model assigns no subsystems; reactions are grouped by the KEGG pathway of their KEGG reaction, so a group may be only a fragment of its pathway. Arrows are two-way because the pipeline did not curate directions.

1. 4-Maleylacetoacetate cis-trans-isomerase (MNXR3379_i), EC 5.2.1.2
   4-maleylacetoacetate <=> 4-fumarylacetoacetate(2-)  (intracellular)
   Genes: GstZ2

2. 4-fumarylacetoacetate fumarylhydrolase (MNXR2339_i), EC 3.7.1.2
   H2O + 4-fumarylacetoacetate(2-) <=> H(+) + acetoacetate + fumarate(2-)  (intracellular)
   Genes: Faa

3. Homogentisate:oxygen 1,2-oxidoreductase (decyclizing) (MNXR2959_i), EC 1.13.11.5
   H(+) + 4-maleylacetoacetate <=> homogentisate + dioxygen  (intracellular)
   Genes: hgo